Vitamin B6 metabolism - Megasphaera sueciensis
KEGG pathway msue00750
Organism: Megasphaera sueciensis (Prokaryotes > Bacteria > other Bacillota > Megasphaera)
The steps and any description are KEGG's general ones. This genome's genes are matched to them by orthology.
Only part of this genome's gene assignments is listed here.
Class: Metabolism > Metabolism of cofactors and vitamins

## Reactions
  D-Ribose 5-phosphate + D-Glyceraldehyde 3-phosphate + L-Glutamine => Pyridoxal phosphate. D-Ribose 5-phosphate + D-Glyceraldehyde 3-phosphate + L-Glutamine <=> Pyridoxal phosphate + L-Glutamate + 3 H2O + Orthophosphate (R10089, EC 4.3.3.6). Catalysed by pyridoxal 5'-phosphate synthase pdxS subunit: pdxS (NXG62_11415).
